A KEGG organism pathway
Organism: Sphingobium xenophagum (Prokaryotes > Bacteria > Alphaproteobacteria > Sphingobium)
Genes are placed on KEGG's reference pathway by orthology. The organism may not use every step.

[Genes]
  CJD35_06625: hypothetical protein [K12340]
  CJD35_09600: hypothetical protein [K12340]
  CJD35_12080: type I secretion protein TolC [K12340]
  CJD35_12470: hypothetical protein [K12340]
  gspD (CJD35_14245): type II secretion system protein GspD [K02453]
  CJD35_14250: secretion system protein C [K02452]
  gspF (CJD35_14235): type II secretion system protein GspF [K02455]
  gspG (CJD35_14230): type II secretion system protein GspG [K02456]
  gspH (CJD35_14225): type II secretion system protein GspH [K02457]
  gspI (CJD35_14220): type II secretion system protein GspI [K02458]
  gspJ (CJD35_14215): type II secretion system protein GspJ [K02459]
  CJD35_14210: general secretion pathway protein GspK [K02460]
  CJD35_14205: general secretion pathway protein GspL [K02461]
  CJD35_14200: type II secretion system protein M [K02462]
  gspE (CJD35_14240): type II secretion system protein GspE [K02454; EC 7.4.2.8]
  secD (CJD35_06680): protein translocase subunit SecD [K03072]
  secF (CJD35_06685): protein translocase subunit SecF [K03074]
  secE (CJD35_10705): preprotein translocase subunit SecE [K03073]
  secG (CJD35_01285): preprotein translocase subunit SecG [K03075]
  CJD35_08650: preprotein translocase subunit SecY [K03076]
  yajC (CJD35_06675): preprotein translocase subunit YajC [K03210]
  CJD35_02380: membrane protein insertase YidC [K03217]
  CJD35_12075: RNA helicase SecA [K03070; EC 7.4.2.8]
  CJD35_13140: preprotein translocase subunit SecA [K03070; EC 7.4.2.8]
  CJD35_09190: signal recognition particle-docking protein FtsY [K03110]
  CJD35_08905: protein-export chaperone SecB [K03071]
  CJD35_09220: signal recognition particle protein [K03106; EC 3.6.5.4]
  CJD35_10360: twin-arginine translocase TatA/TatE family subunit [K03116]
  tatB (CJD35_10365): twin-arginine translocase subunit TatB [K03117]
  tatC (CJD35_10370): twin-arginine translocase subunit TatC [K03118]
  CJD35_20895: hypothetical protein [K03194]
  CJD35_21850: hypothetical protein [K03194]
  CJD35_20890: hypothetical protein [K03197]
  CJD35_21855: hypothetical protein [K03197]
  CJD35_20885: type VI secretion protein [K03198]
  CJD35_21860: type VI secretion protein [K03198]
  CJD35_20875: type IV secretion system protein VirB5 [K03200]
  CJD35_21870: type IV secretion system protein VirB5 [K03200]
  CJD35_20850: conjugal transfer protein [K03204]
  CJD35_21890: conjugal transfer protein [K03204]
  CJD35_20865: type IV secretion system protein VirB6 [K03201]
  CJD35_21880: type IV secretion system protein VirB6 [K03201]
  CJD35_20855: virB8 family protein [K03203]
  CJD35_21885: virB8 family protein [K03203]
  CJD35_20845: hypothetical protein [K03195]
  CJD35_21895: type IV secretion system protein VirB10 [K03195]
  CJD35_20880: VirB4 family type IV secretion/conjugal transfer ATPase [K03199; EC 7.4.2.8]
  CJD35_21865: transporter [K03199; EC 7.4.2.8]
  virB11 (CJD35_20840): P-type DNA transfer ATPase VirB11 [K03196; EC 7.4.2.8]
  virB11 (CJD35_21900): P-type DNA transfer ATPase VirB11 [K03196; EC 7.4.2.8]
  CJD35_20835: conjugal transfer protein TraG [K03205; EC 7.4.2.8]
  CJD35_21905: conjugal transfer protein TraG [K03205; EC 7.4.2.8]

The pathway described above: Bacterial secretion system - Sphingobium xenophagum
KEGG pathway shyd03070
Class: Environmental Information Processing > Membrane transport
